Molybdopterin biosynthesis in Bifiguratus adelaidae

Class: Cofactor biosynthesis. Proteins placed by automatic annotation (unreviewed entries).

Member: cyclic pyranopterin monophosphate synthase (EC 4.6.1.17); GTP 3',8-cyclase (EC 4.1.99.22). Genes: BZG36_04225 (A0A261XYL3)
  (8S)-3',8-cyclo-7,8-dihydroguanosine 5'-triphosphate = cyclic pyranopterin phosphate + diphosphate [RHEA:49580]
  GTP + AH2 + S-adenosyl-L-methionine = (8S)-3',8-cyclo-7,8-dihydroguanosine 5'-triphosphate + 5'-deoxyadenosine + L-methionine + A + H(+) [RHEA:49576]
